Organism: Panicum hallii
Source: MapMan bin assignment (PLAZA 5.0)

Genes assigned to this bin (1):
- Pahal.8G262500

MapMan bin: Lipid metabolism > galactolipid and sulfolipid biosynthesis > galactolipid galactosyltransferase (SFR2)
Identifier: 5.3.4
Parent bin: Lipid metabolism > galactolipid and sulfolipid biosynthesis
